L-proline biosynthesis in Corticibacter populi

Class: Amino-acid biosynthesis. Proteins placed by automatic annotation (unreviewed entries).

Sub-pathway: L-glutamate 5-semialdehyde from L-glutamate
Step 1 of 2: glutamate 5-kinase (EC 2.7.2.11). Genes: proB (D8I35_15410, A0A3M6QMM5)
  L-glutamate + ATP = L-glutamyl 5-phosphate + ADP [RHEA:14877]
Step 2 of 2: glutamate-5-semialdehyde dehydrogenase (EC 1.2.1.41). Genes: proA (D8I35_14225, A0A3M6QPL6)
  L-glutamate 5-semialdehyde + phosphate + NADP(+) = L-glutamyl 5-phosphate + NADPH + H(+) [RHEA:19541]

Sub-pathway: L-proline from L-glutamate 5-semialdehyde
Step 1 of 1: pyrroline-5-carboxylate reductase (EC 1.5.1.2). Genes: proC (D8I35_09270, A0A3M6QV79)
  L-proline + NAD(+) = (S)-1-pyrroline-5-carboxylate + NADH + 2 H(+) [RHEA:14105]
  L-proline + NADP(+) = (S)-1-pyrroline-5-carboxylate + NADPH + 2 H(+) [RHEA:14109]
